MapMan bin: Cell wall organisation > cutin and suberin > export > cuticular lipid transfer accessory factor (LTPG)
Species: Brassica napus
Database: MapMan bin assignment (PLAZA 5.0)
Identifier: 21.9.4.4
Parent bin: Cell wall organisation > cutin and suberin > export

Genes assigned to this bin (6):
C03p74660, A09p38240, A07p11530, C05p26540, C07p17420, A08p25990
